(R)-pantothenate biosynthesis in Pauljensenia hongkongensis

Class: Cofactor biosynthesis. Proteins placed by automatic annotation (unreviewed entries).

Sub-pathway: beta-alanine from L-aspartate
Step 1 of 1: aspartate 1-decarboxylase (EC 4.1.1.11). Genes: panD (BH719_04995, A0A1D8B2C9)
  L-aspartate + H(+) = beta-alanine + CO2 [RHEA:19497]

Sub-pathway: (R)-pantothenate from (R)-pantoate and beta-alanine
Step 1 of 1: pantoate--beta-alanine ligase (AMP-forming) (EC 6.3.2.1). Genes: panC (BH719_05000, A0A1D8B2E2)
  (R)-pantoate + beta-alanine + ATP = (R)-pantothenate + AMP + diphosphate + H(+) [RHEA:10912]
